Thiamine diphosphate biosynthesis in Agromyces luteolus

Class: Cofactor biosynthesis. Proteins placed by automatic annotation (unreviewed entries).

Sub-pathway: thiamine diphosphate from thiamine phosphate
Step 1 of 1: thiamine-phosphate kinase (EC 2.7.4.16). Genes: thiL (GLX25_15620, A0A7C9MJB8)
  thiamine phosphate + ATP = thiamine diphosphate + ADP [RHEA:15913]
